# Ascorbate and aldarate metabolism - Opisthorchis viverrini (Southeast Asian liver fluke)
KEGG pathway ovi00053
Organism: Opisthorchis viverrini (Southeast Asian liver fluke) (Eukaryotes > Animals > other Protostomes > Flatworms)
Genes are placed on KEGG's reference pathway by orthology. The organism may not use every step.
Only part of this genome's gene assignments is listed here.
Class: Metabolism > Carbohydrate metabolism

## Reactions
UDP-glucose => UDP-glucuronate. UDP-glucose + H2O + 2 NAD+ <=> UDP-glucuronate + 2 NADH + 2 H+ (R00286, EC 1.1.1.22). Catalysed by UDPglucose 6-dehydrogenase: T265_07614.
D-Glucuronate <=> L-Gulonate. L-Gulonate + NADP+ <=> D-Glucuronate + NADPH + H+ (R01481, EC 1.1.1.2). Catalysed by alcohol dehydrogenase (NADP+): T265_12895.
D-Glucuronolactone <=> D-Glucarate. D-Glucuronolactone + NAD+ + 2 H2O <=> D-Glucarate + NADH + H+ (R02957, EC 1.2.1.3). Catalysed by aldehyde dehydrogenase (NAD+): T265_11661, T265_13487, T265_14294; aldehyde dehydrogenase family 9 member A1: T265_08551.
2,5-Dioxopentanoate <=> 2-Oxoglutarate. 2,5-Dioxopentanoate + NADP+ + H2O <=> 2-Oxoglutarate + NADPH + H+ (R00264, EC 1.2.1.3). Catalysed by aldehyde dehydrogenase (NAD+): T265_11661, T265_13487, T265_14294.
